UMP biosynthesis via salvage pathway in Bradyrhizobium forestalis

Class: Pyrimidine metabolism. Proteins placed by automatic annotation (unreviewed entries).

Sub-pathway: UMP from uracil
Step 1 of 1: uracil phosphoribosyltransferase (EC 2.4.2.9). Genes: upp (CVM73_31425, A0A2M8R0M1), upp (CVM73_10825, A0A2M8RB70)
  UMP + diphosphate = 5-phospho-alpha-D-ribose 1-diphosphate + uracil [RHEA:13017]
